Regulon: HL.SW.v1.0.G043768 targets
Species: Humulus lupulus
Database: PlantRegMap
Method: promoter scan with the factor's binding motif, no further support

Genes with the motif in their promoter (640):
HL.SW.v1.0.G001420 HL.SW.v1.0.G025994 HL.SW.v1.0.G031901 HL.SW.v1.0.G010160 HL.SW.v1.0.G001209 HL.SW.v1.0.G023100 HL.SW.v1.0.G030549 HL.SW.v1.0.G039292 HL.SW.v1.0.G019611 HL.SW.v1.0.G004203 HL.SW.v1.0.G029274 HL.SW.v1.0.G033968 HL.SW.v1.0.G023157 HL.SW.v1.0.G007837 HL.SW.v1.0.G034171 HL.SW.v1.0.G032407 HL.SW.v1.0.G046485 HL.SW.v1.0.G032617 HL.SW.v1.0.G040739 HL.SW.v1.0.G040320 HL.SW.v1.0.G025791 HL.SW.v1.0.G000008 HL.SW.v1.0.G036191 HL.SW.v1.0.G003017 HL.SW.v1.0.G001848
HL.SW.v1.0.G031610 HL.SW.v1.0.G011732 HL.SW.v1.0.G027449 HL.SW.v1.0.G002716 HL.SW.v1.0.G004906 HL.SW.v1.0.G043826 HL.SW.v1.0.G009209 HL.SW.v1.0.G024475 HL.SW.v1.0.G020105 HL.SW.v1.0.G015410 HL.SW.v1.0.G035870 HL.SW.v1.0.G026816 HL.SW.v1.0.G030238 HL.SW.v1.0.G020223 HL.SW.v1.0.G013409 HL.SW.v1.0.G015937 HL.SW.v1.0.G020722 HL.SW.v1.0.G022424 HL.SW.v1.0.G025995 HL.SW.v1.0.G019061 HL.SW.v1.0.G031913 HL.SW.v1.0.G021327 HL.SW.v1.0.G010419 HL.SW.v1.0.G042056 HL.SW.v1.0.G027103
HL.SW.v1.0.G041753 HL.SW.v1.0.G042092 HL.SW.v1.0.G000308 HL.SW.v1.0.G041126 HL.SW.v1.0.G003225 HL.SW.v1.0.G010403 HL.SW.v1.0.G019109 HL.SW.v1.0.G012836 HL.SW.v1.0.G026662 HL.SW.v1.0.G023895 HL.SW.v1.0.G002940 HL.SW.v1.0.G003713 HL.SW.v1.0.G036897 HL.SW.v1.0.G022560 HL.SW.v1.0.G032866 HL.SW.v1.0.G031562 HL.SW.v1.0.G009412 HL.SW.v1.0.G033004 HL.SW.v1.0.G024149 HL.SW.v1.0.G028224 HL.SW.v1.0.G037343 HL.SW.v1.0.G024627 HL.SW.v1.0.G023021 HL.SW.v1.0.G046214 HL.SW.v1.0.G017705
HL.SW.v1.0.G028984 HL.SW.v1.0.G039771 HL.SW.v1.0.G026675 HL.SW.v1.0.G045043 HL.SW.v1.0.G016813 HL.SW.v1.0.G018054 HL.SW.v1.0.G034014 HL.SW.v1.0.G036108 HL.SW.v1.0.G012246 HL.SW.v1.0.G015527 HL.SW.v1.0.G040736 HL.SW.v1.0.G040150 HL.SW.v1.0.G003300 HL.SW.v1.0.G030368 HL.SW.v1.0.G016492 HL.SW.v1.0.G023989 HL.SW.v1.0.G041960 HL.SW.v1.0.G021500 HL.SW.v1.0.G005451 HL.SW.v1.0.G002831 HL.SW.v1.0.G007888 HL.SW.v1.0.G007081 HL.SW.v1.0.G044055 HL.SW.v1.0.G026215 HL.SW.v1.0.G027114
HL.SW.v1.0.G000261 HL.SW.v1.0.G015030 HL.SW.v1.0.G030859 HL.SW.v1.0.G043055 HL.SW.v1.0.G023074 HL.SW.v1.0.G041410 HL.SW.v1.0.G016372 HL.SW.v1.0.G004967 HL.SW.v1.0.G040587 HL.SW.v1.0.G017710 HL.SW.v1.0.G006249 HL.SW.v1.0.G025236 HL.SW.v1.0.G018272 HL.SW.v1.0.G035556 HL.SW.v1.0.G040742 HL.SW.v1.0.G020083 HL.SW.v1.0.G009822 HL.SW.v1.0.G032517 HL.SW.v1.0.G038997 HL.SW.v1.0.G013137 HL.SW.v1.0.G012872 HL.SW.v1.0.G012551 HL.SW.v1.0.G027914 HL.SW.v1.0.G018213 HL.SW.v1.0.G029603
HL.SW.v1.0.G013259 HL.SW.v1.0.G022907 HL.SW.v1.0.G044441 HL.SW.v1.0.G046650 HL.SW.v1.0.G000105 HL.SW.v1.0.G010294 HL.SW.v1.0.G015866 HL.SW.v1.0.G037574 HL.SW.v1.0.G008434 HL.SW.v1.0.G025166 HL.SW.v1.0.G038000 HL.SW.v1.0.G006673 HL.SW.v1.0.G005898 HL.SW.v1.0.G032694 HL.SW.v1.0.G006200 HL.SW.v1.0.G026451 HL.SW.v1.0.G024983 HL.SW.v1.0.G011257 HL.SW.v1.0.G013171 HL.SW.v1.0.G009036 HL.SW.v1.0.G031014 HL.SW.v1.0.G040318 HL.SW.v1.0.G021027 HL.SW.v1.0.G027771 HL.SW.v1.0.G005938
HL.SW.v1.0.G017419 HL.SW.v1.0.G013094 HL.SW.v1.0.G030444 HL.SW.v1.0.G021935 HL.SW.v1.0.G034583 HL.SW.v1.0.G039830 HL.SW.v1.0.G004809 HL.SW.v1.0.G039626 HL.SW.v1.0.G009348 HL.SW.v1.0.G017174 HL.SW.v1.0.G044625 HL.SW.v1.0.G037642 HL.SW.v1.0.G024631 HL.SW.v1.0.G035495 HL.SW.v1.0.G029248 HL.SW.v1.0.G001741 HL.SW.v1.0.G035888 HL.SW.v1.0.G018243 HL.SW.v1.0.G029801 HL.SW.v1.0.G040873 HL.SW.v1.0.G038296 HL.SW.v1.0.G040026 HL.SW.v1.0.G026729 HL.SW.v1.0.G018743 HL.SW.v1.0.G020065
HL.SW.v1.0.G021248 HL.SW.v1.0.G015291 HL.SW.v1.0.G025743 HL.SW.v1.0.G010592 HL.SW.v1.0.G036697 HL.SW.v1.0.G034158 HL.SW.v1.0.G033350 HL.SW.v1.0.G025108 HL.SW.v1.0.G022162 HL.SW.v1.0.G013267 HL.SW.v1.0.G004662 HL.SW.v1.0.G044167 HL.SW.v1.0.G001076 HL.SW.v1.0.G006707 HL.SW.v1.0.G034232 HL.SW.v1.0.G004267 HL.SW.v1.0.G045548 HL.SW.v1.0.G000338 HL.SW.v1.0.G033076 HL.SW.v1.0.G027584 HL.SW.v1.0.G008534 HL.SW.v1.0.G014325 HL.SW.v1.0.G032713 HL.SW.v1.0.G035421 HL.SW.v1.0.G012802
HL.SW.v1.0.G001629 HL.SW.v1.0.G000864 HL.SW.v1.0.G014392 HL.SW.v1.0.G042283 HL.SW.v1.0.G023158 HL.SW.v1.0.G044319 HL.SW.v1.0.G028771 HL.SW.v1.0.G031219 HL.SW.v1.0.G017352 HL.SW.v1.0.G024263 HL.SW.v1.0.G040602 HL.SW.v1.0.G042185 HL.SW.v1.0.G013795 HL.SW.v1.0.G013708 HL.SW.v1.0.G008550 HL.SW.v1.0.G010136 HL.SW.v1.0.G004394 HL.SW.v1.0.G004983 HL.SW.v1.0.G021828 HL.SW.v1.0.G018059 HL.SW.v1.0.G045206 HL.SW.v1.0.G036015 HL.SW.v1.0.G000007 HL.SW.v1.0.G035830 HL.SW.v1.0.G002315
HL.SW.v1.0.G043852 HL.SW.v1.0.G032178 HL.SW.v1.0.G018762 HL.SW.v1.0.G007835 HL.SW.v1.0.G034586 HL.SW.v1.0.G035358 HL.SW.v1.0.G013984 HL.SW.v1.0.G040376 HL.SW.v1.0.G022773 HL.SW.v1.0.G023254 HL.SW.v1.0.G037855 HL.SW.v1.0.G006297 HL.SW.v1.0.G005692 HL.SW.v1.0.G005355 HL.SW.v1.0.G028594 HL.SW.v1.0.G034005 HL.SW.v1.0.G026590 HL.SW.v1.0.G017016 HL.SW.v1.0.G037260 HL.SW.v1.0.G023502 HL.SW.v1.0.G033152 HL.SW.v1.0.G002199 HL.SW.v1.0.G020586 HL.SW.v1.0.G023859 HL.SW.v1.0.G023001
HL.SW.v1.0.G000409 HL.SW.v1.0.G022394 HL.SW.v1.0.G038494 HL.SW.v1.0.G010905 HL.SW.v1.0.G008018 HL.SW.v1.0.G026389 HL.SW.v1.0.G025193 HL.SW.v1.0.G018133 HL.SW.v1.0.G045508 HL.SW.v1.0.G035626 HL.SW.v1.0.G020406 HL.SW.v1.0.G019261 HL.SW.v1.0.G024716 HL.SW.v1.0.G001440 HL.SW.v1.0.G021264 HL.SW.v1.0.G007401 HL.SW.v1.0.G028548 HL.SW.v1.0.G021229 HL.SW.v1.0.G028831 HL.SW.v1.0.G020244 HL.SW.v1.0.G045014 HL.SW.v1.0.G019607 HL.SW.v1.0.G032738 HL.SW.v1.0.G001715 HL.SW.v1.0.G042191
HL.SW.v1.0.G043892 HL.SW.v1.0.G008066 HL.SW.v1.0.G035685 HL.SW.v1.0.G001624 HL.SW.v1.0.G007172 HL.SW.v1.0.G013949 HL.SW.v1.0.G014016 HL.SW.v1.0.G005401 HL.SW.v1.0.G041445 HL.SW.v1.0.G030129 HL.SW.v1.0.G014442 HL.SW.v1.0.G046326 HL.SW.v1.0.G000300 HL.SW.v1.0.G041555 HL.SW.v1.0.G039671 HL.SW.v1.0.G021759 HL.SW.v1.0.G029243 HL.SW.v1.0.G011026 HL.SW.v1.0.G012840 HL.SW.v1.0.G040317 HL.SW.v1.0.G010996 HL.SW.v1.0.G035589 HL.SW.v1.0.G000302 HL.SW.v1.0.G036217 HL.SW.v1.0.G014951
HL.SW.v1.0.G007803 HL.SW.v1.0.G035749 HL.SW.v1.0.G014479 HL.SW.v1.0.G035874 HL.SW.v1.0.G024377 HL.SW.v1.0.G040787 HL.SW.v1.0.G038404 HL.SW.v1.0.G013633 HL.SW.v1.0.G026566 HL.SW.v1.0.G005039 HL.SW.v1.0.G019777 HL.SW.v1.0.G037895 HL.SW.v1.0.G023875 HL.SW.v1.0.G034317 HL.SW.v1.0.G025134 HL.SW.v1.0.G019635 HL.SW.v1.0.G004067 HL.SW.v1.0.G011289 HL.SW.v1.0.G008798 HL.SW.v1.0.G024992 HL.SW.v1.0.G006884 HL.SW.v1.0.G043257 HL.SW.v1.0.G028685 HL.SW.v1.0.G039259 HL.SW.v1.0.G029378
HL.SW.v1.0.G039155 HL.SW.v1.0.G010277 HL.SW.v1.0.G016349 HL.SW.v1.0.G040783 HL.SW.v1.0.G032024 HL.SW.v1.0.G025996 HL.SW.v1.0.G020787 HL.SW.v1.0.G015180 HL.SW.v1.0.G033389 HL.SW.v1.0.G019447 HL.SW.v1.0.G002986 HL.SW.v1.0.G038896 HL.SW.v1.0.G001506 HL.SW.v1.0.G016193 HL.SW.v1.0.G010224 HL.SW.v1.0.G026789 HL.SW.v1.0.G022447 HL.SW.v1.0.G033135 HL.SW.v1.0.G026138 HL.SW.v1.0.G015929 HL.SW.v1.0.G029817 HL.SW.v1.0.G022610 HL.SW.v1.0.G038736 HL.SW.v1.0.G036064 HL.SW.v1.0.G021874
HL.SW.v1.0.G010007 HL.SW.v1.0.G034155 HL.SW.v1.0.G017572 HL.SW.v1.0.G015038 HL.SW.v1.0.G025681 HL.SW.v1.0.G026871 HL.SW.v1.0.G029800 HL.SW.v1.0.G036728 HL.SW.v1.0.G040871 HL.SW.v1.0.G043779 HL.SW.v1.0.G037109 HL.SW.v1.0.G008510 HL.SW.v1.0.G034498 HL.SW.v1.0.G027123 HL.SW.v1.0.G005006 HL.SW.v1.0.G037584 HL.SW.v1.0.G042163 HL.SW.v1.0.G012387 HL.SW.v1.0.G030863 HL.SW.v1.0.G005424 HL.SW.v1.0.G043559 HL.SW.v1.0.G021843 HL.SW.v1.0.G010948 HL.SW.v1.0.G044898 HL.SW.v1.0.G045055
HL.SW.v1.0.G035959 HL.SW.v1.0.G031077 HL.SW.v1.0.G026217 HL.SW.v1.0.G015318 HL.SW.v1.0.G031666 HL.SW.v1.0.G045592 HL.SW.v1.0.G027824 HL.SW.v1.0.G012225 HL.SW.v1.0.G013852 HL.SW.v1.0.G038076 HL.SW.v1.0.G003712 HL.SW.v1.0.G029003 HL.SW.v1.0.G041171 HL.SW.v1.0.G008469 HL.SW.v1.0.G019552 HL.SW.v1.0.G012823 HL.SW.v1.0.G010434 HL.SW.v1.0.G019449 HL.SW.v1.0.G023429 HL.SW.v1.0.G028622 HL.SW.v1.0.G024936 HL.SW.v1.0.G028562 HL.SW.v1.0.G028599 HL.SW.v1.0.G036755 HL.SW.v1.0.G021194
HL.SW.v1.0.G027928 HL.SW.v1.0.G008128 HL.SW.v1.0.G017362 HL.SW.v1.0.G029997 HL.SW.v1.0.G001360 HL.SW.v1.0.G028467 HL.SW.v1.0.G043570 HL.SW.v1.0.G009062 HL.SW.v1.0.G022917 HL.SW.v1.0.G000921 HL.SW.v1.0.G019477 HL.SW.v1.0.G003515 HL.SW.v1.0.G010285 HL.SW.v1.0.G044490 HL.SW.v1.0.G002490 HL.SW.v1.0.G015341 HL.SW.v1.0.G014594 HL.SW.v1.0.G021870 HL.SW.v1.0.G014646 HL.SW.v1.0.G032759 HL.SW.v1.0.G006874 HL.SW.v1.0.G030427 HL.SW.v1.0.G029712 HL.SW.v1.0.G008213 HL.SW.v1.0.G033241
HL.SW.v1.0.G022851 HL.SW.v1.0.G040035 HL.SW.v1.0.G021445 HL.SW.v1.0.G006763 HL.SW.v1.0.G025439 HL.SW.v1.0.G007317 HL.SW.v1.0.G045913 HL.SW.v1.0.G021687 HL.SW.v1.0.G033041 HL.SW.v1.0.G001139 HL.SW.v1.0.G035926 HL.SW.v1.0.G018258 HL.SW.v1.0.G018952 HL.SW.v1.0.G027170 HL.SW.v1.0.G001385 HL.SW.v1.0.G007739 HL.SW.v1.0.G024070 HL.SW.v1.0.G026165 HL.SW.v1.0.G029026 HL.SW.v1.0.G020750 HL.SW.v1.0.G031644 HL.SW.v1.0.G013329 HL.SW.v1.0.G019562 HL.SW.v1.0.G028255 HL.SW.v1.0.G023315
HL.SW.v1.0.G046327 HL.SW.v1.0.G008293 HL.SW.v1.0.G041935 HL.SW.v1.0.G011102 HL.SW.v1.0.G003511 HL.SW.v1.0.G044722 HL.SW.v1.0.G018853 HL.SW.v1.0.G040434 HL.SW.v1.0.G039644 HL.SW.v1.0.G019019 HL.SW.v1.0.G006116 HL.SW.v1.0.G026823 HL.SW.v1.0.G013738 HL.SW.v1.0.G014623 HL.SW.v1.0.G007264 HL.SW.v1.0.G007405 HL.SW.v1.0.G018991 HL.SW.v1.0.G016305 HL.SW.v1.0.G044720 HL.SW.v1.0.G018105 HL.SW.v1.0.G033851 HL.SW.v1.0.G032362 HL.SW.v1.0.G012057 HL.SW.v1.0.G036904 HL.SW.v1.0.G010819
HL.SW.v1.0.G023716 HL.SW.v1.0.G025400 HL.SW.v1.0.G014034 HL.SW.v1.0.G018738 HL.SW.v1.0.G010009 HL.SW.v1.0.G039163 HL.SW.v1.0.G041646 HL.SW.v1.0.G028828 HL.SW.v1.0.G004842 HL.SW.v1.0.G018417 HL.SW.v1.0.G032374 HL.SW.v1.0.G035224 HL.SW.v1.0.G028600 HL.SW.v1.0.G046080 HL.SW.v1.0.G001976 HL.SW.v1.0.G012679 HL.SW.v1.0.G044508 HL.SW.v1.0.G016085 HL.SW.v1.0.G046216 HL.SW.v1.0.G003613 HL.SW.v1.0.G026490 HL.SW.v1.0.G003375 HL.SW.v1.0.G031293 HL.SW.v1.0.G018605 HL.SW.v1.0.G009772
HL.SW.v1.0.G042395 HL.SW.v1.0.G008465 HL.SW.v1.0.G027617 HL.SW.v1.0.G012772 HL.SW.v1.0.G046028 HL.SW.v1.0.G029738 HL.SW.v1.0.G041398 HL.SW.v1.0.G037894 HL.SW.v1.0.G028223 HL.SW.v1.0.G037396 HL.SW.v1.0.G027573 HL.SW.v1.0.G001350 HL.SW.v1.0.G010039 HL.SW.v1.0.G002048 HL.SW.v1.0.G024592 HL.SW.v1.0.G038605 HL.SW.v1.0.G019899 HL.SW.v1.0.G010003 HL.SW.v1.0.G001372 HL.SW.v1.0.G015737 HL.SW.v1.0.G022253 HL.SW.v1.0.G018245 HL.SW.v1.0.G040445 HL.SW.v1.0.G020245 HL.SW.v1.0.G001857
HL.SW.v1.0.G039657 HL.SW.v1.0.G029940 HL.SW.v1.0.G020593 HL.SW.v1.0.G041584 HL.SW.v1.0.G022154 HL.SW.v1.0.G004020 HL.SW.v1.0.G001304 HL.SW.v1.0.G044558 HL.SW.v1.0.G025318 HL.SW.v1.0.G017737 HL.SW.v1.0.G003049 HL.SW.v1.0.G001140 HL.SW.v1.0.G032306 HL.SW.v1.0.G000714 HL.SW.v1.0.G029509 HL.SW.v1.0.G027440 HL.SW.v1.0.G042615 HL.SW.v1.0.G007541 HL.SW.v1.0.G020751 HL.SW.v1.0.G023554 HL.SW.v1.0.G045329 HL.SW.v1.0.G043266 HL.SW.v1.0.G035704 HL.SW.v1.0.G034859 HL.SW.v1.0.G034603
HL.SW.v1.0.G037640 HL.SW.v1.0.G036356 HL.SW.v1.0.G030774 HL.SW.v1.0.G036013 HL.SW.v1.0.G021252 HL.SW.v1.0.G025276 HL.SW.v1.0.G031905 HL.SW.v1.0.G010018 HL.SW.v1.0.G045496 HL.SW.v1.0.G036998 HL.SW.v1.0.G045336 HL.SW.v1.0.G034019 HL.SW.v1.0.G026777 HL.SW.v1.0.G024260 HL.SW.v1.0.G025106 HL.SW.v1.0.G021215 HL.SW.v1.0.G025241 HL.SW.v1.0.G020154 HL.SW.v1.0.G039983 HL.SW.v1.0.G034261 HL.SW.v1.0.G040855 HL.SW.v1.0.G046573 HL.SW.v1.0.G017923 HL.SW.v1.0.G011970 HL.SW.v1.0.G026953
HL.SW.v1.0.G039601 HL.SW.v1.0.G040321 HL.SW.v1.0.G019111 HL.SW.v1.0.G038011 HL.SW.v1.0.G021060 HL.SW.v1.0.G040149 HL.SW.v1.0.G017758 HL.SW.v1.0.G038317 HL.SW.v1.0.G042964 HL.SW.v1.0.G025711 HL.SW.v1.0.G021528 HL.SW.v1.0.G025114 HL.SW.v1.0.G035588 HL.SW.v1.0.G024659 HL.SW.v1.0.G027369 HL.SW.v1.0.G036549 HL.SW.v1.0.G029290 HL.SW.v1.0.G015552 HL.SW.v1.0.G016345 HL.SW.v1.0.G036561 HL.SW.v1.0.G043401 HL.SW.v1.0.G037233 HL.SW.v1.0.G005579 HL.SW.v1.0.G027226 HL.SW.v1.0.G040022
HL.SW.v1.0.G033087 HL.SW.v1.0.G043032 HL.SW.v1.0.G009167 HL.SW.v1.0.G006001 HL.SW.v1.0.G024214 HL.SW.v1.0.G002301 HL.SW.v1.0.G019909 HL.SW.v1.0.G014540 HL.SW.v1.0.G034817 HL.SW.v1.0.G023598 HL.SW.v1.0.G009210 HL.SW.v1.0.G035690 HL.SW.v1.0.G030695 HL.SW.v1.0.G038897 HL.SW.v1.0.G029417 HL.SW.v1.0.G035536 HL.SW.v1.0.G002597 HL.SW.v1.0.G014294 HL.SW.v1.0.G030090 HL.SW.v1.0.G015617 HL.SW.v1.0.G002098 HL.SW.v1.0.G031025 HL.SW.v1.0.G016657 HL.SW.v1.0.G031411 HL.SW.v1.0.G024852
HL.SW.v1.0.G016738 HL.SW.v1.0.G027747 HL.SW.v1.0.G028776 HL.SW.v1.0.G020831 HL.SW.v1.0.G040013 HL.SW.v1.0.G001522 HL.SW.v1.0.G007375 HL.SW.v1.0.G001277 HL.SW.v1.0.G027471 HL.SW.v1.0.G045302 HL.SW.v1.0.G001103 HL.SW.v1.0.G005022 HL.SW.v1.0.G014906 HL.SW.v1.0.G000260 HL.SW.v1.0.G030577
